Pathway: Valine, leucine and isoleucine degradation - Megasphaera stantonii
KEGG pathway meg00280
Organism: Megasphaera stantonii (Prokaryotes > Bacteria > other Bacillota > Megasphaera)
Derived from the reference map by orthology, which does not show that the pathway is active here.
Class: Metabolism > Amino acid metabolism

Reactions:
(S)-2-Methylbutanoyl-CoA => 2-Methylbut-2-enoyl-CoA. (S)-2-Methylbutanoyl-CoA + Acceptor <=> 2-Methylbut-2-enoyl-CoA + Reduced acceptor (R03172, EC 1.3.8.1). Catalysed by butyryl-CoA dehydrogenase: DKB62_02815, DKB62_11425, DKB62_04105, DKB62_06330, DKB62_06500.
Acetyl-CoA <=> Acetoacetyl-CoA. 2 Acetyl-CoA <=> CoA + Acetoacetyl-CoA (R00238, EC 2.3.1.9). Catalysed by acetyl-CoA C-acetyltransferase: DKB62_10320, DKB62_10335.
2-Methylpropanoyl-CoA => 2-Methylprop-2-enoyl-CoA. 2-Methylpropanoyl-CoA + Acceptor <=> 2-Methylprop-2-enoyl-CoA + Reduced acceptor (R02661, EC 1.3.8.1). Catalysed by butyryl-CoA dehydrogenase: DKB62_02815, DKB62_11425, DKB62_04105, DKB62_06330, DKB62_06500.
(S)-3-Hydroxyisobutyrate <=> (S)-Methylmalonate semialdehyde. (S)-3-Hydroxyisobutyrate + NAD+ <=> (S)-Methylmalonate semialdehyde + NADH + H+ (R05066, EC 1.1.1.31). Catalysed by 3-hydroxyisobutyrate dehydrogenase: DKB62_08325.
(S)-Methylmalonate semialdehyde => Methylmalonate. (S)-Methylmalonate semialdehyde + NAD+ + H2O <=> Methylmalonate + NADH + H+ (R03869, EC 1.2.1.3). Catalysed by aldehyde dehydrogenase (NAD+): DKB62_02315.

Compounds on the reference map, across all species:
Acetyl-CoA; Thiamin diphosphate; Succinyl-CoA; Propanoyl-CoA; L-Leucine; 3-Methyl-2-oxobutanoic acid; Acetoacetate; L-Valine; 4-Methyl-2-oxopentanoate; Acetoacetyl-CoA; 2-Methyl-3-oxopropanoate; (S)-3-Hydroxy-3-methylglutaryl-CoA; L-Isoleucine; 2-Methylpropanoyl-CoA; (S)-3-Methyl-2-oxopentanoic acid; (S)-Methylmalonyl-CoA; (R)-3-Amino-2-methylpropanoate; (R)-Methylmalonyl-CoA; Methylmalonate; 3-Methylbutanoyl-CoA; 3-Methylcrotonyl-CoA; 3-Methylglutaconyl-CoA; L-3-Aminoisobutanoate; 2-Methylacetoacetyl-CoA; 2-Methylbut-2-enoyl-CoA; 2-Methylprop-2-enoyl-CoA; (2S,3S)-3-Hydroxy-2-methylbutanoyl-CoA; Branched chain fatty acid; 3-Hydroxyisovaleryl-CoA; (S)-3-Hydroxyisobutyryl-CoA; (S)-3-Hydroxyisobutyrate; (S)-Methylmalonate semialdehyde; Enzyme N6-(lipoyl)lysine; Enzyme N6-(dihydrolipoyl)lysine; 3-Methyl-1-hydroxybutyl-ThPP; [Dihydrolipoyllysine-residue (2-methylpropanoyl)transferase] S-(3-methylbutanoyl)dihydrolipoyllysine; 2-Methyl-1-hydroxypropyl-ThPP; [Dihydrolipoyllysine-residue (2-methylpropanoyl)transferase] S-(2-methylpropanoyl)dihydrolipoyllysine; 2-Methyl-1-hydroxybutyl-ThPP; [Dihydrolipoyllysine-residue (2-methylpropanoyl)transferase] S-(2-methylbutanoyl)dihydrolipoyllysine; (S)-2-Methylbutanoyl-CoA; 3-Hydroxyisovalerate

Related pathways:
Citrate cycle (TCA cycle); Pyrimidine metabolism; Valine, leucine and isoleucine biosynthesis; Propanoate metabolism; Terpenoid backbone biosynthesis
